A KEGG organism pathway
Organism: Balaenoptera musculus (blue whale) (Eukaryotes > Animals > Mammals > Artiodactyla)
The steps and any description are KEGG's general ones. This genome's genes are matched to them by orthology.

[Reaction sequence 1]
1. Pantothenate => D-4'-Phosphopantothenate. ATP + Pantothenate <=> ADP + D-4'-Phosphopantothenate (R03018, EC 2.7.1.33). Catalysed by type II pantothenate kinase: PANK2 (118881551), PANK1 (118883103), 118884307, PANK3 (118891879).
2. D-4'-Phosphopantothenate => (R)-4'-Phosphopantothenoyl-L-cysteine. ATP + D-4'-Phosphopantothenate + L-Cysteine <=> AMP + Diphosphate + (R)-4'-Phosphopantothenoyl-L-cysteine (R04230, EC 6.3.2.51). Catalysed by phosphopantothenate---cysteine ligase (ATP): PPCS (118884732).
3. (R)-4'-Phosphopantothenoyl-L-cysteine => Pantetheine 4'-phosphate. (R)-4'-Phosphopantothenoyl-L-cysteine <=> Pantetheine 4'-phosphate + CO2 (R03269, EC 4.1.1.36). Catalysed by phosphopantothenoylcysteine decarboxylase: PPCDC (118891332).
4. Pantetheine 4'-phosphate <=> Dephospho-CoA. ATP + Pantetheine 4'-phosphate <=> Diphosphate + Dephospho-CoA (R03035, EC 2.7.7.3). Catalysed by phosphopantetheine adenylyltransferase / dephospho-CoA kinase: COASY (118887436).
5. Dephospho-CoA => CoA. ATP + Dephospho-CoA <=> ADP + CoA (R00130, EC 2.7.1.24). Catalysed by phosphopantetheine adenylyltransferase / dephospho-CoA kinase: COASY.

[Reaction sequence 2]
1. Uracil <=> 5,6-Dihydrouracil. 5,6-Dihydrouracil + NADP+ <=> Uracil + NADPH + H+ (R00978, EC 1.3.1.2). Catalysed by dihydropyrimidine dehydrogenase (NADP+): DPYD (118881008).
2. 5,6-Dihydrouracil => 3-Ureidopropionate. 5,6-Dihydrouracil + H2O <=> 3-Ureidopropionate (R02269, EC 3.5.2.2). Catalysed by dihydropyrimidinase: DPYS (118883814).
3. 3-Ureidopropionate => beta-Alanine. 3-Ureidopropionate + H2O <=> beta-Alanine + CO2 + Ammonia (R00905, EC 3.5.1.6). Catalysed by beta-ureidopropionase: UPB1 (118880217).
4. New starting compound: Thymine => (R)-5,6-Dihydrothymine. (R)-5,6-Dihydrothymine + NADP+ <=> Thymine + NADPH + H+ (R01415, EC 1.3.1.2). Catalysed by dihydropyrimidine dehydrogenase (NADP+): DPYD.
5. (R)-5,6-Dihydrothymine => (R)-3-Ureidoisobutyrate. (R)-5,6-Dihydrothymine + H2O <=> (R)-3-Ureidoisobutyrate (R03055, EC 3.5.2.2). Catalysed by dihydropyrimidinase: DPYS.
6. (R)-3-Ureidoisobutyrate => (R)-3-Amino-2-methylpropanoate. (R)-3-Ureidoisobutyrate + H2O <=> (R)-3-Amino-2-methylpropanoate + CO2 + Ammonia (R04666, EC 3.5.1.6). Catalysed by beta-ureidopropionase: UPB1.

[Further reactions]
L-Valine <=> 3-Methyl-2-oxobutanoic acid. L-Valine + 2-Oxoglutarate <=> 3-Methyl-2-oxobutanoic acid + L-Glutamate (R01214, EC 2.6.1.42). Catalysed by branched-chain amino acid aminotransferase: BCAT2 (118885906), BCAT1 (118902470).
L-Aspartate => beta-Alanine. L-Aspartate <=> beta-Alanine + CO2 (R00489, EC 4.1.1.11). Catalysed by sulfinoalanine decarboxylase / aspartate 1-decarboxylase: CSAD (118901530), GADL1 (118904536).
3-Aminopropanal => beta-Alanine. 3-Aminopropanal + NAD+ + H2O <=> beta-Alanine + NADH + H+ (R00904, EC 1.2.1.3). Catalysed by aldehyde dehydrogenase (NAD+): ALDH2 (118880258), ALDH3A2 (118886085), ALDH1B1 (118896338).
Pantetheine 4'-phosphate <=> Dephospho-CoA. Dephospho-CoA + H2O <=> Pantetheine 4'-phosphate + AMP (R03036, EC 3.6.1.9). Catalysed by ectonucleotide pyrophosphatase/phosphodiesterase family member 1/3: ENPP1 (118904948), ENPP3 (118904949).
CoA + Apo-[acyl-carrier protein] => Acyl-carrier protein + Adenosine 3',5'-bisphosphate. CoA + Apo-[acyl-carrier protein] <=> Adenosine 3',5'-bisphosphate + Acyl-carrier protein (R01625, EC 2.7.8.-). Catalysed by 4'-phosphopantetheinyl transferase: AASDHPPT (118899248).
Pantetheine => Pantetheine 4'-phosphate. ATP + Pantetheine <=> ADP + Pantetheine 4'-phosphate (R02971, EC 2.7.1.33). Catalysed by type II pantothenate kinase: PANK2, PANK1, 118884307, PANK3.
Pantetheine => Pantothenate. Pantetheine + H2O <=> Pantothenate + Cysteamine (R02973, EC 3.5.1.92). Catalysed by pantetheine hydrolase: 118904951, 118904953, 118904957.
N-((R)-Pantothenoyl)-L-cysteine => (R)-4'-Phosphopantothenoyl-L-cysteine. ATP + N-((R)-Pantothenoyl)-L-cysteine <=> ADP + (R)-4'-Phosphopantothenoyl-L-cysteine (R04391, EC 2.7.1.33). Catalysed by type II pantothenate kinase: PANK2, PANK1, 118884307, PANK3.

This pathway is Pantothenate and CoA biosynthesis - Balaenoptera musculus (blue whale).
KEGG pathway bmus00770
Class: Metabolism > Metabolism of cofactors and vitamins

[Modules complete in this genome]
Pyrimidine degradation, uracil => beta-alanine, thymine => 3-aminoisobutanoate (M00046)
Coenzyme A biosynthesis, pantothenate => CoA (M00120)
